Heme O biosynthesis in Mycobacterium angelicum

Class: Porphyrin-containing compound metabolism. Proteins placed by automatic annotation (unreviewed entries).

Sub-pathway: heme O from protoheme
Step 1 of 1: heme o synthase (EC 2.5.1.141). Genes: ctaB (BST12_16180, A0A1W9ZQR9)
  heme b + (2E,6E)-farnesyl diphosphate + H2O = Fe(II)-heme o + diphosphate [RHEA:28070]
